KBase model GCF_000306765.2: Fatty Acid Degradation
Organism: Haloferax mediterranei ATCC 33500
6 reactions and 22 genes.
The model file names no subsystems; reactions are grouped by the subsystem or pathway that their identifiers have in BiGG, VMH, KEGG or MetaCyc, so a group may be only a fragment of its pathway.

- NAD + (S)-3-Hydroxybutyryl-CoA ⇌ NADH + H+ + Acetoacetyl-CoA in the cytosol. (S)-3-Hydroxybutanoyl-CoA:NAD+ oxidoreductase (EC 1.1.1.211, 1.1.1.35), encoded by HFX_RS07385 and HFX_RS09400 and HFX_RS18395 and HFX_RS07155 and HFX_RS14950. KEGG R01975.
- 2 Acetyl-CoA ⇌ CoA + Acetoacetyl-CoA in the cytosol. Acetyl-CoA:acetyl-CoA C-acetyltransferase (EC 2.3.1.9), encoded by (HFX_RS16840 and HFX_RS16890 and HFX_RS13465 and HFX_RS10275 and HFX_RS17055 and HFX_RS18400 and HFX_RS03900 and HFX_RS04985) or (HFX_RS18410 and HFX_RS13465 and HFX_RS10275 and HFX_RS17055 and HFX_RS18400). KEGG R00238.
- NADH + H+ + (2E)-Octenoyl-CoA → NAD + Octanoyl-CoA in the cytosol. acyl-CoA dehydrogenase (octanoyl-CoA), encoded by HFX_RS05600 and HFX_RS07085 and HFX_RS05885 and HFX_RS14960.
- NADH + H+ + (2E)-Tetradecenoyl-CoA → NAD + Myristoyl-CoA in the cytosol. acyl-CoA dehydrogenase (tetradecanoyl-CoA), encoded by HFX_RS05600 and HFX_RS07085 and HFX_RS05885 and HFX_RS14960.
- (S)-3-Hydroxybutyryl-CoA ⇌ (R)-3-Hydroxybutanoyl-CoA in the cytosol. (S)-3-Hydroxybutanoyl-CoA 3-epimerase (EC 5.1.2.3), encoded by HFX_RS07155. KEGG R03276.
- (S)-3-Hydroxybutyryl-CoA ⇌ H2O + Crotonyl-CoA in the cytosol. (S)-3-Hydroxybutanoyl-CoA hydro-lyase (EC 4.2.1.-, 4.2.1.17, 4.2.1.55), encoded by HFX_RS07460 and HFX_RS18390 and HFX_RS13670 and HFX_RS18505 and HFX_RS07155. KEGG R03026.